Pathway: Bacterial chemotaxis - Thalassomonas haliotis
KEGG pathway that02030
Organism: Thalassomonas haliotis (Prokaryotes > Bacteria > other Gammaproteobacteria > Thalassomonas)
The steps and any description are KEGG's general ones. This genome's genes are matched to them by orthology.
Class: Cellular Processes > Cell motility

Interactions and regulation (reference wiring, genes placed by orthology)
* Key: -> activation, -| inhibition, => induced expression, =| repressed expression, --- binding, -+- dissociation, ..> indirect effect, -/- lost interaction, ... state change.
* H3N35_05235 [cheA]/H3N35_07380 [cheA]/H3N35_15055 [cheA] -> cheY group (cheY, H3N35_05225 [cheY], H3N35_15060 [cheY], H3N35_20935 [cheY]); H3N35_05260 [cheB]/H3N35_07385 [cheB]/H3N35_15015 [cheB]; H3N35_07155 [cheV] (phosphorylation)
* H3N35_05260 [cheB]/H3N35_07385 [cheB]/H3N35_15015 [cheB] -> H3N35_00585 [mcp] group (H3N35_00585 [mcp], H3N35_00720 [mcp], H3N35_01260 [mcp], H3N35_01565 [mcp], H3N35_02460 [mcp], H3N35_02835 [mcp], H3N35_05220 [mcp], H3N35_05240 [mcp], H3N35_05770 [mcp], H3N35_06435 [mcp], H3N35_10145 [mcp], H3N35_10150 [mcp], H3N35_12700 [mcp], H3N35_12915 [mcp], H3N35_13950 [mcp], H3N35_15010 [mcp], H3N35_15030 [mcp], H3N35_15850 [mcp], H3N35_20335 [mcp], H3N35_21560 [mcp], H3N35_21770 [mcp], H3N35_22415 [mcp], H3N35_23595 [mcp], H3N35_24905 [mcp]); H3N35_05335 [aer]/H3N35_05655 [aer]/H3N35_17675 [aer] (demethylation, inhibition)
* H3N35_05335 [aer]/H3N35_05655 [aer]/H3N35_17675 [aer] -> the complex of H3N35_05245 [cheW] group (H3N35_05245 [cheW], H3N35_07405 [cheW], H3N35_07410 [cheW], H3N35_15040 [cheW], H3N35_15050 [cheW]) + H3N35_05235 [cheA]/H3N35_07380 [cheA]/H3N35_15055 [cheA]
* H3N35_00585 [mcp] group -> the complex of H3N35_05245 [cheW] group + H3N35_05235 [cheA]/H3N35_07380 [cheA]/H3N35_15055 [cheA]
* cheY group ..> the complex of fliN + fliM + fliG
* cheY group -+- H3N35_25115 [cheC]
* H3N35_25115 [cheC] --- cheD/H3N35_05255 [cheD]
* cheD/H3N35_05255 [cheD] -> H3N35_00585 [mcp] group; H3N35_05335 [aer]/H3N35_05655 [aer]/H3N35_17675 [aer]
* the complex of fliN + fliM + fliG ..> the complex of motA/pomA/H3N35_07390 [motA] + H3N35_01000 [motB]/H3N35_05490 [motB]/H3N35_07395 [motB]
* H3N35_05250 [cheR] group (H3N35_05250 [cheR], H3N35_07160 [cheR], H3N35_15025 [cheR], H3N35_15380 [cheR]) -> H3N35_00585 [mcp] group; H3N35_05335 [aer]/H3N35_05655 [aer]/H3N35_17675 [aer] (methylation, inhibition)
* H3N35_07375 [cheZ] -| cheY group (dephosphorylation)
* H3N35_23190 [cheX] -| cheY group (dephosphorylation)
* fliN -| cheY group (dephosphorylation)
* D-Ribose -> H3N35_09830 [rbsB]

Genes
* H3N35_00585: methyl-accepting chemotaxis protein [K03406]
* H3N35_00720: methyl-accepting chemotaxis protein [K03406]
* H3N35_01260: methyl-accepting chemotaxis protein [K03406]
* H3N35_01565: methyl-accepting chemotaxis protein [K03406]
* H3N35_02460: HAMP domain-containing protein [K03406]
* H3N35_02835: methyl-accepting chemotaxis protein [K03406]
* H3N35_05220: chemotaxis protein [K03406]
* H3N35_05240: HAMP domain-containing protein [K03406]
* H3N35_05770: methyl-accepting chemotaxis protein [K03406]
* H3N35_06435: PAS domain S-box protein [K03406]
* H3N35_10145: methyl-accepting chemotaxis protein [K03406]
* H3N35_10150: PAS domain S-box protein [K03406]
* H3N35_12700: methyl-accepting chemotaxis protein [K03406]
* H3N35_12915: methyl-accepting chemotaxis protein [K03406]
* H3N35_13950: methyl-accepting chemotaxis protein [K03406]
* H3N35_15010: chemotaxis protein [K03406]
* H3N35_15030: PAS domain-containing protein [K03406]
* H3N35_15850: methyl-accepting chemotaxis protein [K03406]
* H3N35_20335: methyl-accepting chemotaxis protein [K03406]
* H3N35_21560: methyl-accepting chemotaxis protein [K03406]
* H3N35_21770: methyl-accepting chemotaxis protein [K03406]
* H3N35_22415: methyl-accepting chemotaxis protein [K03406]
* H3N35_23595: methyl-accepting chemotaxis protein [K03406]
* H3N35_24905: methyl-accepting chemotaxis protein [K03406]
* H3N35_05335: methyl-accepting chemotaxis protein [K03776]
* H3N35_05655: PAS domain-containing protein [K03776]
* H3N35_17675: methyl-accepting chemotaxis protein [K03776]
* H3N35_09830: substrate-binding domain-containing protein [K10439]
* H3N35_05235: chemotaxis protein CheA [K03407; EC 2.7.13.3]
* H3N35_07380: chemotaxis protein CheA [K03407; EC 2.7.13.3]
* H3N35_15055: chemotaxis protein CheA [K03407; EC 2.7.13.3]
* H3N35_05245: chemotaxis protein CheW [K03408]
* H3N35_07405: chemotaxis protein CheW [K03408]
* H3N35_07410: chemotaxis protein CheW [K03408]
* H3N35_15040: purine-binding chemotaxis protein CheW [K03408]
* H3N35_15050: purine-binding chemotaxis protein CheW [K03408]
* H3N35_05225: response regulator [K03413]
* cheY (H3N35_07370): chemotaxis response regulator CheY [K03413]
* H3N35_15060: response regulator [K03413]
* H3N35_20935: response regulator [K03413]
* H3N35_25115: chemotaxis protein CheC [K03410]
* H3N35_07375: protein phosphatase CheZ [K03414]
* H3N35_23190: chemotaxis protein CheX [K03409]
* H3N35_05260: chemotaxis response regulator protein-glutamate methylesterase [K03412; EC 3.1.1.61, 3.5.1.44]
* H3N35_07385: chemotaxis response regulator protein-glutamate methylesterase [K03412; EC 3.1.1.61, 3.5.1.44]
* H3N35_15015: chemotaxis response regulator protein-glutamate methylesterase [K03412; EC 3.1.1.61, 3.5.1.44]
* H3N35_07155: chemotaxis protein CheV [K03415]
* H3N35_05255: chemotaxis protein CheD [K03411; EC 3.5.1.44]
* cheD (H3N35_15020): chemoreceptor glutamine deamidase CheD [K03411; EC 3.5.1.44]
* H3N35_05250: SAM-dependent methyltransferase [K00575; EC 2.1.1.80]
* H3N35_07160: protein-glutamate O-methyltransferase CheR [K00575; EC 2.1.1.80]
* H3N35_15025: protein-glutamate O-methyltransferase CheR [K00575; EC 2.1.1.80]
* H3N35_15380: protein-glutamate O-methyltransferase CheR [K00575; EC 2.1.1.80]
* fliG (H3N35_01195): flagellar motor switch protein FliG [K02410]
* fliG (H3N35_07285): flagellar motor switch protein FliG [K02410]
* fliM (H3N35_07315): flagellar motor switch protein FliM [K02416]
* fliN (H3N35_01225): flagellar motor switch protein FliN [K02417]
* fliN (H3N35_07320): flagellar motor switch protein FliN [K02417]
* motA (H3N35_01005): flagellar motor stator protein MotA [K02556]
* pomA (H3N35_05485): flagellar motor protein PomA [K02556]
* H3N35_07390: flagellar motor protein [K02556]
* H3N35_01000: OmpA family protein [K02557]
* H3N35_05490: flagellar motor protein MotB [K02557]
* H3N35_07395: OmpA family protein [K02557]
